# Selenocompound metabolism - Turicibacter bilis
KEGG pathway tbb00450
Organism: Turicibacter bilis (Prokaryotes > Bacteria > other Bacillota > Turicibacter)
Projected from a reference pathway through KEGG orthologs, so not all of it need apply to this organism.
Class: Metabolism > Metabolism of other amino acids

[Reactions]
- L-Selenocysteine => L-Alanine + Hydrogen selenide. L-Selenocysteine + Reduced acceptor <=> Hydrogen selenide + L-Alanine + Acceptor (R03599, EC 4.4.1.16). Catalysed by cysteine desulfurase / selenocysteine lyase: J0J69_12350.
- L-Selenomethionine => Selenomethionyl-tRNA(Met). ATP + L-Selenomethionine + tRNA(Met) <=> AMP + Diphosphate + Selenomethionyl-tRNA(Met) (R04773, EC 6.1.1.10). Catalysed by methionyl-tRNA synthetase: metG (J0J69_07420).
- Selenite => Hydrogen selenide. Hydrogen selenide + 3 NADP+ + 3 H2O <=> Selenite + 3 NADPH + 5 H+ (R03596, EC 1.8.1.9). Catalysed by thioredoxin reductase (NADPH): J0J69_06170, trxB (J0J69_10640).
- Methylselenic acid => Methaneselenol. 2 NADPH + 2 H+ + Methylselenic acid <=> 2 NADP+ + 2 H2O + Methaneselenol (R09372, EC 1.8.1.9). Catalysed by thioredoxin reductase (NADPH): J0J69_06170, trxB.

[Compounds on the reference map, across all species]
Protein; L-Alanine; Hydrogen selenide; Dimethyl selenide; Selenophosphoric acid; L-Selenomethionine; Selenomethionyl-tRNA(Met); Selenite; Adenylyl selenate; L-Selenocysteine; Se-Methyl-L-selenocysteine; Se-Methylselenomethionine; gamma-Glutamyl-Se-methylselenocysteine; Selenate; Selenohomocysteine; L-Selenocystathionine; Methaneselenol; L-Seryl-tRNA(Sec); L-Selenocysteinyl-tRNA(Sec); O-Phosphoseryl-tRNA(Sec); Selenodiglutathione; Glutathioselenol; Trimethylselenonium; 1-Methylseleno-N-acetyl-D-galactosamine; Methylselenic acid; Methylselenopyruvate; Methylselenocysteine Se-oxide
